Purine synthesis in Sphingosinicella microcystinivorans B9
Subsystem of AGORA2 Sphingosinicella microcystinivorans B9, a genome-scale metabolic model of Sphingosinicella microcystinivorans B9, version 2.01. It holds 11 reactions and 13 genes.

1. adenylsuccinate lyase (ADSL1r), EC 4.3.2.2
   N6-(1,2-Dicarboxyethyl)-AMP <=> AMP + Fumarate  (cytosol)
   Genes: Sphingosinicella_microcystinivorans_B9__.RAST.CDS.1117

2. adenylosuccinate lyase (ADSL2r), EC 4.3.2.2
   (S)-2-[5-Amino-1-(5-phospho-D-ribosyl)imidazole-4-carboxamido]succinate <=> 5-Amino-1-(5-Phospho-D-ribosyl)imidazole-4-carboxamide + Fumarate  (cytosol)
   Genes: Sphingosinicella_microcystinivorans_B9__.RAST.CDS.1117

3. Phosphoribosylaminoimidazolecarboxamide Formyltransferase (AICART), EC 2.1.2.3
   10-Formyltetrahydrofolate + 5-Amino-1-(5-Phospho-D-ribosyl)imidazole-4-carboxamide <=> 5-Formamido-1-(5-phospho-D-ribosyl)imidazole-4-carboxamide + 5,6,7,8-Tetrahydrofolate  (cytosol)
   Genes: Sphingosinicella_microcystinivorans_B9__.RAST.CDS.1426 and Sphingosinicella_microcystinivorans_B9__.RAST.CDS.1426

4. IMP Cyclohydrolase (IMPC), EC 2.1.2.3, 3.5.4.10
   H2O + IMP <=> 5-Formamido-1-(5-phospho-D-ribosyl)imidazole-4-carboxamide  (cytosol)
   Genes: Sphingosinicella_microcystinivorans_B9__.RAST.CDS.1426 and Sphingosinicella_microcystinivorans_B9__.RAST.CDS.1426

5. Glutamine Phosphoribosyldiphosphate Amidotransferase (GLUPRT), EC 2.4.2.14
   L-glutamine + H2O + 5-Phospho-alpha-D-ribose 1-diphosphate => L-glutamate + Diphosphate + 5-Phospho-beta-D-ribosylamine  (cytosol)
   Genes: Sphingosinicella_microcystinivorans_B9__.RAST.CDS.2770

6. phosphoribosylglycinamide synthetase (PRAGS), EC 6.3.4.13
   ATP + Glycine + 5-Phospho-beta-D-ribosylamine => ADP + N1-(5-Phospho-D-ribosyl)glycinamide + H+ + phosphate  (cytosol)
   Genes: Sphingosinicella_microcystinivorans_B9__.RAST.CDS.3423

7. phosphoribosylglycinamide formyltransferase, irreversible (GARFTi), EC 2.1.2.2
   10-Formyltetrahydrofolate + N1-(5-Phospho-D-ribosyl)glycinamide => N2-Formyl-N1-(5-phospho-D-ribosyl)glycinamide + H+ + 5,6,7,8-Tetrahydrofolate  (cytosol)
   Genes: Sphingosinicella_microcystinivorans_B9__.RAST.CDS.3114 or Sphingosinicella_microcystinivorans_B9__.RAST.CDS.3113

8. Phosphoribosylformylglycinamidine Synthase (PRFGS), EC 6.3.5.3
   ATP + N2-Formyl-N1-(5-phospho-D-ribosyl)glycinamide + L-glutamine + H2O => ADP + 2-(Formamido)-N1-(5-phospho-D-ribosyl)acetamidine + L-glutamate + H+ + phosphate  (cytosol)
   Genes: Sphingosinicella_microcystinivorans_B9__.RAST.CDS.485 and Sphingosinicella_microcystinivorans_B9__.RAST.CDS.492 and Sphingosinicella_microcystinivorans_B9__.RAST.CDS.486

9. phosphoribosylaminoimidazole synthase (PRAIS), EC 6.3.3.1
   ATP + 2-(Formamido)-N1-(5-phospho-D-ribosyl)acetamidine => ADP + 5-amino-1-(5-phospho-D-ribosyl)imidazole + 2 H+ + phosphate  (cytosol)
   Genes: Sphingosinicella_microcystinivorans_B9__.RAST.CDS.3112

10. Phosphoribosylaminoimidazole carboxylase (AIRC4), EC 4.1.1.21
   5-amino-1-(5-phospho-D-ribosyl)imidazole + ATP + Bicarbonate => 5-amino-1-(5-phospho-D-ribosyl)imidazole-4-carboxylate + ADP + H+ + phosphate  (cytosol)
   Genes: Sphingosinicella_microcystinivorans_B9__.RAST.CDS.3580 and Sphingosinicella_microcystinivorans_B9__.RAST.CDS.3581

11. phosphoribosylaminoimidazolesuccinocarboxamide synthase (PRASCSi), EC 6.3.2.6
   5-amino-1-(5-phospho-D-ribosyl)imidazole-4-carboxylate + L-aspartate + ATP => (S)-2-[5-Amino-1-(5-phospho-D-ribosyl)imidazole-4-carboxamido]succinate + ADP + H+ + phosphate  (cytosol)
   Genes: Sphingosinicella_microcystinivorans_B9__.RAST.CDS.480